Organism: Comamonas piscis. Proteins placed by automatic annotation (unreviewed entries).

Other members. Genes: acpP (HS961_19750, A0A7G5ELL6)

Pathway: KDO(2)-lipid A biosynthesis (glycolipid biosynthesis) in Comamonas piscis.
